MapMan bin: Vesicle trafficking > post-Golgi trafficking > vesicle tethering > RAB-GTPase membrane association > RAB-GTPase geranylgeranyltransferase (RGT) complex > subunit beta
Species: Sequoiadendron giganteum
Database: MapMan bin assignment (PLAZA 5.0)
Identifier: 22.3.4.4.1.2
Parent bin: Vesicle trafficking > post-Golgi trafficking > vesicle tethering > RAB-GTPase membrane association > RAB-GTPase geranylgeranyltransferase (RGT) complex

Genes assigned to this bin (1):
- SEGI_14663
